5-methoxycarbonylmethyl-2-thiouridine-tRNA biosynthesis in Pyrrhoderma noxium

Class: tRNA modification. Proteins placed by automatic annotation (unreviewed entries).

Member: tRNA carboxymethyluridine synthase (EC 2.3.1.311). Genes: PNOK_0085900 (A0A286UW47)
  uridine(34) in tRNA + acetyl-CoA + S-adenosyl-L-methionine + H2O = 5-(carboxymethyl)uridine(34) in tRNA + 5'-deoxyadenosine + L-methionine + CoA + 2 H(+) [RHEA:61020]
Other members. Genes: NCS2 (PNOK_0788700, A0A286U9M5), UBA4 (PNOK_0822600, A0A286UAN5), URM1 (PNOK_0632400, A0A286UE59), NCS6 (PNOK_0316800, A0A286ULQ5), PNOK_0370500 (A0A286UNB5), PNOK_0194600 (A0A286UR22), PNOK_0216200 (A0A286URV7), PNOK_0234900 (A0A286US75), PNOK_0025900 (A0A286UUD6)
